D-tagatose 6-phosphate degradation in Lentilactobacillus otakiensis DSM 19908 = JCM 15040

Class: Carbohydrate metabolism. Proteins placed by automatic annotation (unreviewed entries).

Sub-pathway: D-glyceraldehyde 3-phosphate and glycerone phosphate from D-tagatose 6-phosphate
Step 2 of 2: tagatose-bisphosphate aldolase (EC 4.1.2.40). Genes: lacD (LOT_1181, S4NRU5)
  D-tagatofuranose 1,6-bisphosphate = D-glyceraldehyde 3-phosphate + dihydroxyacetone phosphate [RHEA:22948]
